Capsule polysaccharide biosynthesis in Mycobacterium paraseoulense

Class: Capsule biogenesis. Proteins placed by automatic annotation (unreviewed entries).

Member: glucose-1-phosphate adenylyltransferase (EC 2.7.7.27). Genes: glgC (BST39_28120, A0A1X0I1X8)
  alpha-D-glucose 1-phosphate + ATP + H(+) = ADP-alpha-D-glucose + diphosphate [RHEA:12120]
